Prephenate biosynthesis in Paenibacillus agaridevorans

Class: Metabolic intermediate biosynthesis. Proteins placed by automatic annotation (unreviewed entries).

Sub-pathway: prephenate from chorismate
Step 1 of 1: chorismate mutase (EC 5.4.99.5). Genes: PAT3040_06885 (A0A2R5F0W7)
  chorismate = prephenate [RHEA:13897]
